Vitamin B6 metabolism - Leptosomus discolor (cuckoo roller)
KEGG pathway ldi00750
Organism: Leptosomus discolor (cuckoo roller) (Eukaryotes > Animals > Birds > other Telluraves)
Derived from the reference map by orthology, which does not show that the pathway is active here.
Class: Metabolism > Metabolism of cofactors and vitamins

## Reactions
  2-Oxo-3-hydroxy-4-phosphobutanoate <=> O-Phospho-4-hydroxy-L-threonine. O-Phospho-4-hydroxy-L-threonine + 2-Oxoglutarate <=> 2-Oxo-3-hydroxy-4-phosphobutanoate + L-Glutamate (R05085, EC 2.6.1.52). Catalysed by phosphoserine aminotransferase: PSAT1 (104342593).
  Pyridoxal => Pyridoxal phosphate. ATP + Pyridoxal <=> ADP + Pyridoxal phosphate (R00174, EC 2.7.1.35). Catalysed by pyridoxine kinase: PDXK (104347645).
  Pyridoxal phosphate => Pyridoxal. Pyridoxal phosphate + H2O <=> Pyridoxal + Orthophosphate (R00173, EC 3.1.3.74). Catalysed by pyridoxal phosphate phosphatase PHOSPHO2: PHOSPHO2 (104341065).
  Pyridoxal => 4-Pyridoxate. Pyridoxal + Oxygen + H2O <=> 4-Pyridoxate + Hydrogen peroxide (R01709, EC 1.2.3.1). Catalysed by aldehyde oxidase: AOX1 (104349693).
  Pyridoxine => Pyridoxine phosphate. ATP + Pyridoxine <=> ADP + Pyridoxine phosphate (R01909, EC 2.7.1.35). Catalysed by pyridoxine kinase: PDXK.
  Pyridoxine phosphate => Pyridoxine. Pyridoxine + Orthophosphate <=> Pyridoxine phosphate + H2O (R01911, EC 3.1.3.74). Catalysed by pyridoxal phosphate phosphatase PHOSPHO2: PHOSPHO2.
  Pyridoxamine => Pyridoxamine phosphate. ATP + Pyridoxamine <=> ADP + Pyridoxamine phosphate (R02493, EC 2.7.1.35). Catalysed by pyridoxine kinase: PDXK.
  Pyridoxamine phosphate => Pyridoxamine. Pyridoxamine + Orthophosphate <=> Pyridoxamine phosphate + H2O (R02494, EC 3.1.3.74). Catalysed by pyridoxal phosphate phosphatase PHOSPHO2: PHOSPHO2.
